PWY1ZNC-1 in Pelvetia canaliculata
Subsystem of phaeogem Pelvetia canaliculata, a genome-scale metabolic model of Pelvetia canaliculata. It holds 3 reactions and 11 genes.

1. ATP:sulfate adenylyltransferase (SULFATE-ADENYLYLTRANS-RXN)
   ATP + H+ + sulfate ⇌ adenosine 5'-phosphosulfate + diphosphate  (cytosol)
   Genes: (P_canaliculata_contig28240_12994_1) or (P_canaliculata_contig10380_527_1) or (P_canaliculata_contig1645_7895_1) or (P_canaliculata_contig133_4255_1) or (P_canaliculata_contig1645_7895_1 and P_canaliculata_contig10132_221_1) or (P_canaliculata_contig2864_13097_1) or (P_canaliculata_contig10132_221_1) or (P_canaliculata_contig7924_21602_1) or (P_canaliculata_contig18107_9182_1)

2. ATP:adenylylsulfate 3'-phosphotransferase (ADENYLYLSULFKIN-RXN)
   adenosine 5'-phosphosulfate + ATP → H+ + 3'-phosphoadenylyl-sulfate + ADP  (cytosol)
   Genes: (P_canaliculata_contig28240_12994_1) or (P_canaliculata_contig10380_527_1) or (P_canaliculata_contig10350_487_1 and P_canaliculata_contig26_12255_1) or (P_canaliculata_contig133_4255_1) or (P_canaliculata_contig2864_13097_1) or (P_canaliculata_contig7924_21602_1) or (P_canaliculata_contig18107_9182_1)

3. 1.8.4.8-RXN
   3'-phosphoadenylyl-sulfate + a reduced thioredoxin → adenosine 3',5'-bisphosphate + sulfite + an oxidized thioredoxin + 2 H+  (cytosol)
   Genes: P_canaliculata_contig1645_7896_1

Genes: P_canaliculata_contig1645_7896_1, P_canaliculata_contig28240_12994_1, P_canaliculata_contig10380_527_1, P_canaliculata_contig10350_487_1, P_canaliculata_contig26_12255_1, P_canaliculata_contig133_4255_1, P_canaliculata_contig2864_13097_1, P_canaliculata_contig7924_21602_1, P_canaliculata_contig18107_9182_1, P_canaliculata_contig1645_7895_1, P_canaliculata_contig10132_221_1